Phytohormone action > gibberellin > biosynthesis > gibberellin 3-oxidase
Ananas comosus, MapMan bin assignment (PLAZA 5.0)

Identifier: 11.6.1.6
Parent bin: Phytohormone action > gibberellin > biosynthesis

Genes assigned to this bin (2):
- Aco014326
- LOC109715956 (gibberellin 3-beta-dioxygenase 2-like)
